One subsystem of EMBL GEMs Sphingomonas wittichii RW1, a genome-scale metabolic model of Sphingomonas wittichii RW1: 7 reactions and 6 genes.
The model file names no subsystems; reactions are grouped by the subsystem or pathway that their identifiers have in BiGG, VMH, KEGG or MetaCyc, so a group may be only a fragment of its pathway.

1. 4 hydroxyphenylacetate 3 monooxygenase FADH2, EC 1.14.14.9
   FADH2 + O2 + 4-Hydroxyphenylacetate => FAD + H2O + 3-4-Dihydroxyphenylacetate  (cytosol)

2. 3 4 dihydroxyphenylacetate 2 3 dioxygenase, EC 1.13.11.15
   O2 + 3-4-Dihydroxyphenylacetate => H+ + 2-Hydroxy-5-carboxymethylmuconate-Semialdehyde  (cytosol)

3. 4 carboxy 2 hydroxymuconate 6 semialdehyde dehydrogenase, EC 1.2.1.60
   H2O + NAD+ + 2-Hydroxy-5-carboxymethylmuconate-Semialdehyde => 2 H+ + NADH + 5-Carboxymethyl-2-hydroxymuconate  (cytosol)
   Genes: WP_012050483.1

4. 5 carboxymethyl 2 hydroxymuconate delta isomerase, EC 5.3.3.10
   5-Carboxymethyl-2-hydroxymuconate => 5-Carboxy-2-oxohept-3-enedioate  (cytosol)
   Genes: WP_012050490.1

5. 5 carboxy 2 oxohept 3 enedioate decarboxylation
   H+ + 5-Carboxy-2-oxohept-3-enedioate => CO2 + 2-Hydroxyhepta-2-4-dienedioate  (cytosol)
   Genes: WP_012050487.1 or WP_041379375.1

6. 2hh24dd hydratase
   H2O + 2-Hydroxyhepta-2-4-dienedioate => 4-Hydroxy-2-ketopimelate  (cytosol)
   Genes: WP_012050491.1

7. 4h2kpi Lyase, EC 4.1.2.52
   4-Hydroxy-2-ketopimelate => Pyruvate + Succinic semialdehyde  (cytosol)
   Genes: WP_012049283.1

Genes: WP_012050491.1, WP_012049283.1, WP_012050483.1, WP_012050490.1, WP_012050487.1, WP_041379375.1

Subsystem: 4 hydroxyphenylacetate catabolism